# Nicotinate and nicotinamide metabolism - Bradyrhizobium oligotrophicum
KEGG pathway aol00760
Organism: Bradyrhizobium oligotrophicum (Prokaryotes > Bacteria > Alphaproteobacteria > Bradyrhizobium)
Genes are placed on KEGG's reference pathway by orthology. The organism may not use every step.
Class: Metabolism > Metabolism of cofactors and vitamins

NAD biosynthesis, aspartate => quinolinate => NAD (module M00115, complete in this genome):
(1) L-Aspartate => Iminoaspartate. L-Aspartate + Oxygen <=> Iminoaspartate + Hydrogen peroxide (R00481, EC 1.4.3.16). Catalysed by L-aspartate oxidase: S58_32020, S58_54960.
(2) Iminoaspartate => Quinolinate. Quinolinate + 2 H2O + Orthophosphate <=> Iminoaspartate + Glycerone phosphate (R04292, EC 2.5.1.72). Catalysed by quinolinate synthase: S58_32010.
(3) Quinolinate => Nicotinate D-ribonucleotide. Nicotinate D-ribonucleotide + Diphosphate + CO2 <=> Quinolinate + 5-Phospho-alpha-D-ribose 1-diphosphate (R03348, EC 2.4.2.19). Catalysed by nicotinate-nucleotide pyrophosphorylase (carboxylating): S58_32030.
(4) Nicotinate D-ribonucleotide <=> Deamino-NAD+. ATP + Nicotinate D-ribonucleotide <=> Diphosphate + Deamino-NAD+ (R03005, EC 2.7.7.18). Catalysed by nicotinate-nucleotide adenylyltransferase: S58_04360.
(5) Deamino-NAD+ => NAD+. ATP + Deamino-NAD+ + Ammonia <=> AMP + Diphosphate + NAD+ (R00189, EC 6.3.1.5). Catalysed by NAD+ synthase: S58_29730. Alternatively: ATP + Deamino-NAD+ + L-Glutamine + H2O <=> AMP + Diphosphate + NAD+ + L-Glutamate (R00257, EC 6.3.5.1). Catalysed by NAD+ synthase (glutamine-hydrolysing): S58_10500.

Nicotinate degradation, nicotinate => fumarate (module M00622, partly present):
(1) Nicotinate => 6-Hydroxynicotinate. Nicotinate + H2O + 2 Ferricytochrome <=> 6-Hydroxynicotinate + 2 Ferrocytochrome + 2 H+ (R09473, EC 1.17.2.1). Catalysed by nicotinate dehydrogenase subunit A: S58_54190; nicotinate dehydrogenase subunit B: S58_54200.
(2) 6-Hydroxynicotinate => 2,5-Dihydroxypyridine. Reaction R08764. No gene is listed for this step.
(3) 2,5-Dihydroxypyridine => N-Formylmaleamic acid. 2,5-Dihydroxypyridine + Oxygen <=> N-Formylmaleamic acid (R09125, EC 1.13.11.9). Catalysed by 2,5-dihydroxypyridine 5,6-dioxygenase: S58_52840.
(4) N-Formylmaleamic acid => Maleamate. Reaction R09126. No gene is listed for this step.
(5) Maleamate => Maleic acid. Reaction R03540. No gene is listed for this step.
(6) Maleic acid <=> Fumarate (R01087, EC 5.2.1.1). Catalysed by maleate isomerase: S58_17210.

Further reactions:
Succinate semialdehyde => Succinate. Succinate semialdehyde + NAD+ + H2O <=> Succinate + NADH + H+ (R00713, EC 1.2.1.16). Catalysed by succinate-semialdehyde dehydrogenase / glutarate-semialdehyde dehydrogenase: S58_00330, S58_10710, S58_37500.
Succinate semialdehyde => Succinate. Succinate semialdehyde + NADP+ + H2O <=> Succinate + NADPH + H+ (R00714, EC 1.2.1.16, 1.2.1.79). Catalysed by succinate-semialdehyde dehydrogenase / glutarate-semialdehyde dehydrogenase: S58_00330, S58_10710, S58_37500.
6-Hydroxynicotinate => 6-Oxo-1,4,5,6-tetrahydronicotinate. 6-Hydroxynicotinate + Reduced ferredoxin <=> 6-Oxo-1,4,5,6-tetrahydronicotinate + Oxidized ferredoxin (R03164, EC 1.3.7.1). Catalysed by 6-hydroxynicotinate reductase: S58_54180.
6-Oxo-1,4,5,6-tetrahydronicotinate => 2-Formylglutarate. 6-Oxo-1,4,5,6-tetrahydronicotinate + 2 H2O <=> 2-Formylglutarate + Ammonia (R07984, EC 3.5.2.18). Catalysed by enamidase: S58_54100.
Nicotinate D-ribonucleotide <=> Nicotinate. Nicotinate D-ribonucleotide + Diphosphate + ADP + Orthophosphate <=> Nicotinate + 5-Phospho-alpha-D-ribose 1-diphosphate + ATP + H2O + H+ (R01724, EC 6.3.4.21). Catalysed by nicotinate phosphoribosyltransferase: S58_03300.
Nicotinate D-ribonucleotide => Nicotinate D-ribonucleoside. Nicotinate D-ribonucleotide + H2O <=> Nicotinate D-ribonucleoside + Orthophosphate (R03346, EC 3.1.3.5). Catalysed by 5'-nucleotidase: S58_53620; 5'/3'-nucleotidase: S58_35990.
Deamino-NAD+ => Nicotinate D-ribonucleotide. Deamino-NAD+ + H2O <=> AMP + Nicotinate D-ribonucleotide (R03004, EC 3.6.1.22, 3.6.1.9). Catalysed by NAD+ diphosphatase: S58_68560; nucleoside triphosphate diphosphatase: S58_38990.
Nicotinamide => Nicotinate. Nicotinamide + H2O <=> Nicotinate + Ammonia (R01268, EC 3.5.1.19). Catalysed by nicotinamidase/pyrazinamidase: S58_01830, S58_54290.
NAD+ => Nicotinamide D-ribonucleotide. NAD+ + H2O <=> AMP + Nicotinamide D-ribonucleotide (R00103, EC 3.6.1.22, 3.6.1.9). Catalysed by NAD+ diphosphatase: S58_68560; nucleoside triphosphate diphosphatase: S58_38990.
Nicotinamide D-ribonucleotide <=> NAD+. ATP + Nicotinamide D-ribonucleotide <=> Diphosphate + NAD+ (R00137, EC 2.7.7.18). Catalysed by nicotinate-nucleotide adenylyltransferase: S58_04360.
NAD+ => NADP+. ATP + NAD+ <=> ADP + NADP+ (R00104, EC 2.7.1.23). Catalysed by NAD+ kinase: S58_46320.
NAD+ => Nicotinamide. NAD+ + Histone N6-acetyl-L-lysine + H2O <=> Nicotinamide + Histone-L-lysine + O-Acetyl-ADP-ribose + H+ (R10633, EC 2.3.1.286). Catalysed by NAD-dependent protein deacetylase/lipoamidase: S58_37690.
NAD+ => Nicotinamide. NAD+ + Protein N6-acetyl-L-lysine + H2O <=> Nicotinamide + Protein lysine + O-Acetyl-ADP-ribose + H+ (R10634, EC 2.3.1.286). Catalysed by NAD-dependent protein deacetylase/lipoamidase: S58_37690.
NAD+ <=> NADP+. NADPH + NAD+ + H+ <=> NADP+ + NADH + H+ (R13176, EC 7.1.1.1). Catalysed by proton-translocating NAD(P)+ transhydrogenase subunit alpha: S58_13070, S58_13080; proton-translocating NAD(P)+ transhydrogenase subunit beta: S58_13090.
Nicotinamide D-ribonucleotide => Nicotinate D-ribonucleotide. Nicotinamide D-ribonucleotide + H2O <=> Nicotinate D-ribonucleotide + Ammonia (R02322, EC 3.5.1.42). Catalysed by nicotinamide-nucleotide amidase: S58_39210.
Nicotinamide D-ribonucleotide => Nicotinamide-beta-riboside. Nicotinamide D-ribonucleotide + H2O <=> Nicotinamide-beta-riboside + Orthophosphate (R02323, EC 3.1.3.5). Catalysed by 5'-nucleotidase: S58_53620; 5'/3'-nucleotidase: S58_35990.

Modules complete in this genome:
NAD biosynthesis, aspartate => quinolinate => NAD (M00115)
